Organism: Rhizobium skierniewicense. Proteins placed by automatic annotation (unreviewed entries).

Sub-pathway: (S)-malate from isocitrate
Step 2 of 2: malate synthase (EC 2.3.3.9). Genes: glcB (GGQ73_002511, A0A7W6C9R3)
  glyoxylate + acetyl-CoA + H2O = (S)-malate + CoA + H(+) [RHEA:18181]

Pathway: glyoxylate cycle (carbohydrate metabolism) in Rhizobium skierniewicense.
